DTDP-L-rhamnose biosynthesis in Albidovulum aquaemixtae

Class: Carbohydrate biosynthesis. Proteins placed by automatic annotation (unreviewed entries).

Member: dTDP-4-dehydrorhamnose 3,5-epimerase (EC 5.1.3.13). Genes: rfbC (DEA8626_00327, A0A2R8B2R5)
  dTDP-4-dehydro-6-deoxy-alpha-D-glucose = dTDP-4-dehydro-beta-L-rhamnose [RHEA:16969]
Member: dTDP-4-dehydrorhamnose reductase (EC 1.1.1.133). Genes: rmlD_1 (DEA8626_00324, A0A2R8B2N9)
  dTDP-beta-L-rhamnose + NADP(+) = dTDP-4-dehydro-beta-L-rhamnose + NADPH + H(+) [RHEA:21796]
